EMBL GEMs Frankia elaeagni BMG5 12: Transport, Outer Membrane
Organism: Frankia elaeagni BMG5 12
12 reactions and 2 genes.
The model file names no subsystems; reactions are grouped by the subsystem or pathway that their identifiers have in BiGG, VMH, KEGG or MetaCyc, so a group may be only a fragment of its pathway.

1. 3-methylbutanoic acid transport via diffusion (extracellular to periplasm) (3MBtex)
   3-Methylbutanoic acid [extracellular space] <=> 3-Methylbutanoic acid [periplasm]
   Genes: WP_018635540.1

2. 4-hydroxybenzaldehyde transport via diffusion (extracellular to periplasm) (4HBALDtex)
   4-Hydroxybenzaldehyde [extracellular space] <=> 4-Hydroxybenzaldehyde [periplasm]
   Genes: WP_018635540.1

3. 4-Hydroxybenzoate transport (extracellular) (4HBZtex)
   4-Hydroxybenzoate [extracellular space] <=> 4-Hydroxybenzoate [periplasm]
   Genes: WP_018635540.1

4. Butanol transport via diffusion (extracellular to periplasm) (BTOHtex)
   Butanol [extracellular space] <=> Butanol [periplasm]
   Genes: WP_018635540.1

5. Hexadecenoate transport via facilitated irreversible diffusion (extracellular to periplasm) (HDCEAtexi)
   Hexadecenoate (n-C16:1) [extracellular space] => Hexadecenoate (n-C16:1) [periplasm]

6. 4-hydroxyphenylacetate transport via diffusion (extracellular to periplasm) (HPAtex)
   4-Hydroxyphenylacetate [extracellular space] <=> 4-Hydroxyphenylacetate [periplasm]
   Genes: WP_018635861.1

7. Isobutyrate transport via diffusion (extracellular to periplasm) (IBTtex)
   Isobutyrate [extracellular space] <=> Isobutyrate [periplasm]
   Genes: WP_018635540.1

8. Octadecenoate (n-C18:1) transport via facilitated irreversible diffusion (extracellular to periplasm) (OCDCEAtexi)
   Octadecenoate (n-C18:1) [extracellular space] => Octadecenoate (n-C18:1) [periplasm]

9. Oxalate:Formate antiporter (extracellular to periplasm) (OXFOtex)
   Oxalate [extracellular space] <=> Oxalate [periplasm]
   Genes: WP_018635540.1

10. Protoheme transport irreversible out via diffusion (periplasm to extracellular) (PHEMEtiex)
   Protoheme [periplasm] => Protoheme [extracellular space]

11. Toluene  outer membrane porin transport (TOLtex)
   Toluene [extracellular space] <=> Toluene [periplasm]
   Genes: WP_018635540.1

12. Tetradecenoate transport via facilitated irreversible diffusion (extracellular to periplasm) (TTDCEAtexi)
   Tetradecenoate (n-C14:1) [extracellular space] => Tetradecenoate (n-C14:1) [periplasm]

Genes: WP_018635540.1, WP_018635861.1